Organism: Drosophila busckii. Proteins placed by automatic annotation (unreviewed entries).

Sub-pathway: selenocysteinyl-tRNA(Sec) from L-seryl-tRNA(Sec) (archaeal/eukaryal route)
Step 2 of 2: O-phospho-L-seryl-tRNA(Sec):L-selenocysteinyl-tRNA synthase (EC 2.9.1.2). Genes: Dbus_chr3Rg118 (A0A0M5JBX9)
  O-phospho-L-seryl-tRNA(Sec) + selenophosphate + H2O = L-selenocysteinyl-tRNA(Sec) + 2 phosphate [RHEA:25041]

Pathway: selenocysteinyl-tRNA(Sec) biosynthesis (aminoacyl-trna biosynthesis) in Drosophila busckii.
